# Phytohormone action > ethylene > perception and signal transduction > EIN3-substrate-adaptor of SCF ubiquitin protein ligase complex (EBF)

Organism: Brachypodium distachyon
Source: MapMan bin assignment (PLAZA 5.0)

Genes assigned to this bin (2):
- LOC100826977 (EIN3-binding F-box protein 1)
- LOC100838452 (EIN3-binding F-box protein 1)

Identifier: 11.5.2.9
Parent bin: Phytohormone action > ethylene > perception and signal transduction
